A KEGG organism pathway
Organism: Flavobacterium cupriresistens (Prokaryotes > Bacteria > Bacteroidota > Flavobacterium)
Derived from the reference map by orthology, which does not show that the pathway is active here.

[Reactions]
- L-Asparagine => L-Aspartate. L-Asparagine + H2O <=> L-Aspartate + Ammonia (R00485, EC 3.5.1.1). Catalysed by L-asparaginase: LNP23_06125.
- 3-Cyano-L-alanine => gamma-Glutamyl-beta-cyanoalanine. 3-Cyano-L-alanine + L-Glutamate <=> gamma-Glutamyl-beta-cyanoalanine + H2O (R03970, EC 2.3.2.2). Catalysed by gamma-glutamyltranspeptidase / glutathione hydrolase: ggt (LNP23_18785).
- 3-Aminopropiononitrile => gamma-Glutamyl-beta-aminopropiononitrile. 3-Aminopropiononitrile + L-Glutamate <=> gamma-Glutamyl-beta-aminopropiononitrile + H2O (R03971, EC 2.3.2.2). Catalysed by gamma-glutamyltranspeptidase / glutathione hydrolase: ggt.
- Dhurrin => (S)-4-Hydroxymandelonitrile. Dhurrin + H2O <=> (S)-4-Hydroxymandelonitrile + beta-D-Glucose (R10035, EC 3.2.1.21). Catalysed by beta-glucosidase: LNP23_07700, bglX (LNP23_13985), LNP23_14600; beta-glucosidase: LNP23_21840.
- Glycine <=> L-Serine. 5,10-Methylenetetrahydrofolate + Glycine + H2O <=> Tetrahydrofolate + L-Serine (R00945, EC 2.1.2.1). Catalysed by glycine hydroxymethyltransferase: LNP23_14520.
- Prunasin => Mandelonitrile. Prunasin + H2O <=> Mandelonitrile + D-Glucose (R02558, EC 3.2.1.21). Catalysed by beta-glucosidase: LNP23_07700, bglX, LNP23_14600; beta-glucosidase: LNP23_21840.
- Amygdalin => Prunasin. Prunasin + D-Glucose <=> Amygdalin + H2O (R02985, EC 3.2.1.21). Catalysed by beta-glucosidase: LNP23_07700, bglX, LNP23_14600; beta-glucosidase: LNP23_21840.
- Lotaustralin => (2R)-2-Hydroxy-2-methylbutanenitrile. Lotaustralin + H2O <=> (2R)-2-Hydroxy-2-methylbutanenitrile + beta-D-Glucose (R10039, EC 3.2.1.21). Catalysed by beta-glucosidase: LNP23_07700, bglX, LNP23_14600; beta-glucosidase: LNP23_21840.
- Linamarin => Acetone cyanohydrin. Linamarin + H2O <=> Acetone cyanohydrin + beta-D-Glucose (R10040, EC 3.2.1.21). Catalysed by beta-glucosidase: LNP23_07700, bglX, LNP23_14600; beta-glucosidase: LNP23_21840.

This pathway is Cyanoamino acid metabolism - Flavobacterium cupriresistens.
KEGG pathway fcg00460
Class: Metabolism > Metabolism of other amino acids
